phosphatidylcholine biosynthesis III

Organism: Volvox carteri
Source: VcarteriCyc enzyme list, placed on PMN pathways by enzyme name (computationally predicted pathway/genome database)

Steps:
1. S-adenosyl-L-methionine + O-phosphoethanolamine => H+ + S-adenosyl-L-homocysteine + N-methylethanolamine phosphate (EC 2.1.1.103; 2.1.1.103-RXN)
   no enzyme is linked to this step in the database
2. H+ + N-methylethanolamine phosphate + CTP => CDP-N-methylethanolamine + diphosphate (EC 2.7.7.57; 2.7.7.57-RXN)
   no enzyme is linked to this step in the database
3. CDP-N-methylethanolamine + a 1,2-diacyl-sn-glycerol => a phosphatidyl-N-methylethanolamine + CMP + H+ (EC 2.7.8; RXN4FS-1)
   no enzyme is linked to this step in the database
4. S-adenosyl-L-methionine + a phosphatidyl-N-methylethanolamine => a phosphatidyl-N-dimethylethanolamine + H+ + S-adenosyl-L-homocysteine (EC 2.1.1.71; 2.1.1.71-RXN)
   enzyme: phosphatidyl-N-methylethanolamine N-methyltransferase, encoded by Vocar.0054s0030
5. S-adenosyl-L-methionine + a phosphatidyl-N-dimethylethanolamine => a phosphatidylcholine + S-adenosyl-L-homocysteine + H+ (EC 2.1.1.71; RXN4FS-2)
   no enzyme is linked to this step in the database

Genes (1): Vocar.0054s0030

Identifier: PWY4FS-3
Pathway class: Phosphatidylcholine Biosynthesis
Evidence in the reference record: experimental
References: PMID 16666464, 16666397, 7998981

Summary (from the reference record of this pathway):
Phosphatidylcholine is one of the major constituents of membrane phospholipids (see superpathway of phospholipid biosynthesis II (plants)). The phosphatidylcholine biosynthetic pathways vary among different organisms. There are at least four alternative routes have been reported in plants. Two additional routes were reported in animals[PMID 438165] and bacteria[PMID 10858449]. 1) The Kennedy pathway (phosphatidylcholine biosynthesis I) depends on choline kinase and on the availability of choline. 2) The second pathway (phosphatidylcholine biosynthesis II) depends on three consecutive N-methylation steps that are carried out on phospho-bases, phosphoethanolamine, phospho-N-methylethanolamine, and phospho-N-dimethylethanolamine. 3) The third pathway (depicted here) depends on an initial N-methylation with phospho-base phosphoethanolamine, and followed by two downstream N-methylations on phosphatidyl-bases, phosphatidyl-N-methylethanolamine and phosphatidyl-N-dimethylethanolamine. In plants, phosphatidyl-N-methylethanolamine is believed to be derived from CDP-methylethanolamine, whereas in animals, it is a direct methylation product from phosphatidylethanolamine[PMID 438165]. 4) The forth pathway (phosphatidylcholine biosynthesis IV) depends on two N-methylations with phospho-base phosphoethanolamine and phospho-N-methylethanolamine, followed by a downstream N-methylation on phosphatidyl-base phosphatidyl-N-dimethylethanolamine. Radio tracer experiments with crude cell extracts suggested such a pathway in soybean and carrot [PMID 16666464].
